Organism: Digitaria exilis
Source: MapMan bin assignment (PLAZA 5.0)

Genes assigned to this bin (4):
Dexi3A01G0000280 Dexi3B01G0000280 Dexi8A01G0000250 Dexi8B01G0000270

MapMan bin: Protein biosynthesis > ribosome biogenesis > large ribosomal subunit (LSU) > LSU processome > pre-60S ribosomal subunit nuclear export > export factor (MRT4)
Identifier: 17.1.2.2.2.6
Parent bin: Protein biosynthesis > ribosome biogenesis > large ribosomal subunit (LSU) > LSU processome > pre-60S ribosomal subunit nuclear export
